Pyridoxal 5'-phosphate salvage in Hydrogenophaga borbori

Class: Cofactor metabolism. Proteins placed by automatic annotation (unreviewed entries).

Sub-pathway: pyridoxal 5'-phosphate from pyridoxine 5'-phosphate
Step 1 of 1: pyridoxal 5'-phosphate synthase (EC 1.4.3.5). Genes: pdxH (DY262_13680, A0A372EIR6)
  pyridoxine 5'-phosphate + O2 = pyridoxal 5'-phosphate + H2O2 [RHEA:15149]
  pyridoxamine 5'-phosphate + O2 + H2O = pyridoxal 5'-phosphate + H2O2 + NH4(+) [RHEA:15817]
